Organism: Saccharothrix syringae. Proteins placed by automatic annotation (unreviewed entries).

Member: N-acetylmuramic acid 6-phosphate etherase (EC 4.2.1.126). Genes: murQ (EKG83_01470, A0A5Q0GQC6)
  N-acetyl-D-muramate 6-phosphate + H2O = N-acetyl-D-glucosamine 6-phosphate + (R)-lactate [RHEA:26410]

Pathway: N-acetylmuramate degradation (amino-sugar metabolism) in Saccharothrix syringae.
